Pathway: Cysteine and methionine metabolism - Gottfriedia acidiceleris
KEGG pathway gaj00270
Organism: Gottfriedia acidiceleris (Prokaryotes > Bacteria > Bacilli > Gottfriedia)
Projected from a reference pathway through KEGG orthologs, so not all of it need apply to this organism.
Class: Metabolism > Amino acid metabolism

[Methionine salvage pathway (module M00034, complete in this genome)]
1) L-Methionine => S-Adenosyl-L-methionine. Orthophosphate + Diphosphate + S-Adenosyl-L-methionine <=> ATP + L-Methionine + H2O (R00177, EC 2.5.1.6). Catalysed by S-adenosylmethionine synthetase: metK (MY490_03635).
2) S-Adenosyl-L-methionine => S-Adenosylmethioninamine. S-Adenosyl-L-methionine + H+ <=> S-Adenosylmethioninamine + CO2 (R00178, EC 4.1.1.50). Catalysed by S-adenosylmethionine decarboxylase: speD (MY490_03690), speD (MY490_04625).
3) S-Adenosylmethioninamine => 5'-Methylthioadenosine. S-Adenosylmethioninamine + Putrescine <=> 5'-Methylthioadenosine + Spermidine (R01920, EC 2.5.1.16). Catalysed by spermidine synthase: speE (MY490_21455).
4) 5'-Methylthioadenosine => 5-Methylthio-D-ribose. 5'-Methylthioadenosine + H2O <=> Adenine + 5-Methylthio-D-ribose (R01401, EC 3.2.2.9). Catalysed by adenosylhomocysteine nucleosidase: mtnN (MY490_05690).
5) 5-Methylthio-D-ribose => S-Methyl-5-thio-D-ribose 1-phosphate. ATP + 5-Methylthio-D-ribose <=> ADP + S-Methyl-5-thio-D-ribose 1-phosphate (R04143, EC 2.7.1.100). Catalysed by 5-methylthioribose kinase: mtnK (MY490_13385).
- Alternative to steps 4-5: 5'-Methylthioadenosine => S-Methyl-5-thio-D-ribose 1-phosphate. 5'-Methylthioadenosine + Orthophosphate <=> Adenine + S-Methyl-5-thio-D-ribose 1-phosphate (R01402, EC 2.4.2.28). Catalysed by purine-nucleoside/S-methyl-5'-thioadenosine phosphorylase / adenosine deaminase: pgeF (MY490_15090).
6) S-Methyl-5-thio-D-ribose 1-phosphate <=> S-Methyl-5-thio-D-ribulose 1-phosphate (R04420, EC 5.3.1.23). Catalysed by methylthioribose-1-phosphate isomerase: mtnA (MY490_13380).
7) S-Methyl-5-thio-D-ribulose 1-phosphate => 2,3-Diketo-5-methylthiopentyl-1-phosphate. S-Methyl-5-thio-D-ribulose 1-phosphate <=> 2,3-Diketo-5-methylthiopentyl-1-phosphate + H2O (R07392, EC 4.2.1.109). Catalysed by methylthioribulose-1-phosphate dehydratase: MY490_13410, mtnB (MY490_15810).
8) 2,3-Diketo-5-methylthiopentyl-1-phosphate <=> 2-Hydroxy-3-keto-5-methylthiopentenyl-1-phosphate (R07393, EC 5.3.2.5). Catalysed by 2,3-diketo-5-methylthiopentyl-1-phosphate enolase: MY490_13400.
9) 2-Hydroxy-3-keto-5-methylthiopentenyl-1-phosphate => 1,2-Dihydroxy-5-(methylthio)pent-1-en-3-one. 2-Hydroxy-3-keto-5-methylthiopentenyl-1-phosphate + H2O <=> 1,2-Dihydroxy-5-(methylthio)pent-1-en-3-one + Orthophosphate (R07394, EC 3.1.3.87). Catalysed by 2-hydroxy-3-keto-5-methylthiopentenyl-1-phosphate phosphatase: MY490_13405.
10) 1,2-Dihydroxy-5-(methylthio)pent-1-en-3-one => 4-Methylthio-2-oxobutanoic acid. 1,2-Dihydroxy-5-(methylthio)pent-1-en-3-one + Oxygen <=> 4-Methylthio-2-oxobutanoic acid + Formate (R07364, EC 1.13.11.54). Catalysed by 1,2-dihydroxy-3-keto-5-methylthiopentene dioxygenase: MY490_13415.
11) 4-Methylthio-2-oxobutanoic acid <=> L-Methionine. L-Glutamine + 4-Methylthio-2-oxobutanoic acid <=> 2-Oxoglutaramate + L-Methionine (R12507, EC 2.6.1.117). Catalysed by L-glutamine---4-(methylsulfanyl)-2-oxobutanoate aminotransferase: MY490_13395.

[Methionine biosynthesis, aspartate => homoserine => methionine (module M00017, complete in this genome)]
1) L-Aspartate => 4-Phospho-L-aspartate. ATP + L-Aspartate <=> ADP + 4-Phospho-L-aspartate (R00480, EC 2.7.2.4). Catalysed by aspartate kinase: MY490_04935, MY490_07645, dapG (MY490_14425).
2) 4-Phospho-L-aspartate => L-Aspartate 4-semialdehyde. L-Aspartate 4-semialdehyde + Orthophosphate + NADP+ <=> 4-Phospho-L-aspartate + NADPH + H+ (R02291, EC 1.2.1.11). Catalysed by aspartate-semialdehyde dehydrogenase: asd (MY490_14430).
3) L-Aspartate 4-semialdehyde <=> L-Homoserine. L-Homoserine + NAD+ <=> L-Aspartate 4-semialdehyde + NADH + H+ (R01773, EC 1.1.1.3). Catalysed by homoserine dehydrogenase: MY490_12090. Alternatively: L-Homoserine + NADP+ <=> L-Aspartate 4-semialdehyde + NADPH + H+ (R01775, EC 1.1.1.3). Catalysed by homoserine dehydrogenase: MY490_12090.
4) L-Homoserine <=> O-Succinyl-L-homoserine. Succinyl-CoA + L-Homoserine <=> CoA + O-Succinyl-L-homoserine (R01777, EC 2.3.1.46). Catalysed by homoserine O-succinyltransferase/O-acetyltransferase: metA (MY490_12095).
5) O-Succinyl-L-homoserine => L-Cystathionine. O-Succinyl-L-homoserine + L-Cysteine <=> L-Cystathionine + Succinate (R03260, EC 2.5.1.48). Catalysed by cystathionine gamma-synthase: MY490_13875.
6) From the product of step 3: L-Homoserine => O-Phospho-L-homoserine. ATP + L-Homoserine <=> ADP + O-Phospho-L-homoserine (R01771, EC 2.7.1.39). Catalysed by homoserine kinase: thrB (MY490_12080).
7) O-Phospho-L-homoserine => L-Cystathionine. Reaction R13363. No gene is listed for this step.
8) L-Cystathionine => L-Homocysteine. L-Cystathionine + H2O <=> L-Homocysteine + Ammonia + Pyruvate (R01286, EC 4.4.1.13). Catalysed by cysteine-S-conjugate beta-lyase: MY490_08850, MY490_13870; cysteine-S-conjugate beta-lyase: MY490_03065, MY490_13560.
9) L-Homocysteine => L-Methionine. 5-Methyltetrahydrofolate + L-Homocysteine <=> Tetrahydrofolate + L-Methionine (R00946, EC 2.1.1.13). Catalysed by 5-methyltetrahydrofolate--homocysteine methyltransferase: metH (MY490_12100); methionine synthase / methylenetetrahydrofolate reductase (NADH): MY490_12105. Alternatively: 5-Methyltetrahydropteroyltri-L-glutamate + L-Homocysteine <=> Tetrahydropteroyltri-L-glutamate + L-Methionine (R04405, EC 2.1.1.14). Catalysed by 5-methyltetrahydropteroyltriglutamate--homocysteine methyltransferase: metE (MY490_13985).

[Cysteine biosynthesis, serine => cysteine (module M00021, complete in this genome)]
1) L-Serine <=> O-Acetyl-L-serine. L-Serine + Acetyl-CoA <=> O-Acetyl-L-serine + CoA (R00586, EC 2.3.1.30). Catalysed by serine O-acetyltransferase: cysE (MY490_00605).
2) O-Acetyl-L-serine + Hydrogen sulfide => L-Cysteine. O-Acetyl-L-serine + Hydrogen sulfide <=> L-Cysteine + Acetate (R00897, EC 2.5.1.47). Catalysed by cysteine synthase: cysK (MY490_00420).

[Cysteine biosynthesis, methionine => cysteine (module M00609, partly present)]
1) L-Methionine => S-Adenosyl-L-methionine. Reaction R00177 (metK), as in step 1 of module M00034.
2) S-Adenosyl-L-methionine <=> S-Adenosyl-L-homocysteine (R10404, EC 2.1.1.-). Catalysed by putative AdoMet-dependent methyltransferase: MY490_08855.
3) S-Adenosyl-L-homocysteine => S-Ribosyl-L-homocysteine. S-Adenosyl-L-homocysteine + H2O <=> S-Ribosyl-L-homocysteine + Adenine (R00194, EC 3.2.2.9). Catalysed by adenosylhomocysteine nucleosidase: mtnN.
4) S-Ribosyl-L-homocysteine => L-Homocysteine. S-Ribosyl-L-homocysteine <=> (S)-4,5-Dihydroxypentane-2,3-dione + L-Homocysteine (R01291, EC 4.4.1.21). Catalysed by S-ribosylhomocysteine lyase: MY490_08860.
5) L-Homocysteine => L-Cystathionine. O-Acetyl-L-serine + L-Homocysteine <=> L-Cystathionine + Acetate (R10305, EC 2.5.1.134). Catalysed by cystathionine beta-synthase (O-acetyl-L-serine): MY490_08845.
6) L-Cystathionine <=> L-Cysteine. Reaction R01001. No gene is listed for this step.

[Further reactions]
- S-Adenosyl-L-methionine => S-Adenosyl-L-homocysteine. S-Adenosyl-L-methionine + DNA cytosine <=> S-Adenosyl-L-homocysteine + 5-Methylcytosine in DNA (R04858, EC 2.1.1.37). Catalysed by DNA (cytosine-5)-methyltransferase 1: dcm (MY490_11245).
- 4-Methylthio-2-oxobutanoic acid => L-Methionine. L-Methionine + H2O + Oxygen <=> 4-Methylthio-2-oxobutanoic acid + Ammonia + Hydrogen peroxide (R00648, EC 1.4.3.2). Catalysed by L-amino-acid oxidase: MY490_17690, MY490_19920.
- 5'-Methylthioadenosine => 5'-S-Methyl-5'-thioinosine. 5'-Methylthioadenosine + H2O <=> 5'-S-Methyl-5'-thioinosine + Ammonia (R09660, EC 3.5.4.31). Catalysed by 5-methylthioadenosine/S-adenosylhomocysteine deaminase: MY490_03660.
- 1,2-Dihydroxy-5-(methylthio)pent-1-en-3-one => 3-(Methylthio)propanoate. 1,2-Dihydroxy-5-(methylthio)pent-1-en-3-one + Oxygen <=> 3-(Methylthio)propanoate + Formate + CO (R07363, EC 1.13.11.53). Catalysed by 1,2-dihydroxy-3-keto-5-methylthiopentene dioxygenase: MY490_13415.
- S-Inosyl-L-homocysteine => S-Adenosyl-L-homocysteine. S-Adenosyl-L-homocysteine + H2O <=> S-Inosyl-L-homocysteine + Ammonia (R00193, EC 3.5.4.28). Catalysed by 5-methylthioadenosine/S-adenosylhomocysteine deaminase: MY490_03660.
- L-Homoserine => O-Acetyl-L-homoserine. Acetyl-CoA + L-Homoserine <=> CoA + O-Acetyl-L-homoserine (R01776, EC 2.3.1.31). Catalysed by homoserine O-succinyltransferase/O-acetyltransferase: metA.
- O-Acetyl-L-homoserine => L-Homocysteine. O-Acetyl-L-homoserine + Thiosulfate + Thioredoxin + H+ <=> L-Homocysteine + Sulfite + Thioredoxin disulfide + Acetate (R02026). Catalysed by cystathionine gamma-synthase: MY490_13875.
- O-Acetyl-L-homoserine => L-Cystathionine. O-Acetyl-L-homoserine + L-Cysteine <=> L-Cystathionine + Acetate (R03217, EC 2.5.1.48). Catalysed by cystathionine gamma-synthase: MY490_13875.
- O-Succinyl-L-homoserine => 2-Oxobutanoate. O-Succinyl-L-homoserine + H2O <=> 2-Oxobutanoate + Succinate + Ammonia (R00999, EC 2.5.1.48). Catalysed by cystathionine gamma-synthase: MY490_13875.
- 2-Oxobutanoate <=> (S)-2-Aminobutanoate. (S)-2-Aminobutanoate + 2-Oxoglutarate <=> 2-Oxobutanoate + L-Glutamate (R10991, EC 2.6.1.42). Catalysed by branched-chain amino acid aminotransferase: ilvE (MY490_12415).
- O-Succinyl-L-homoserine => L-Homocysteine. O-Succinyl-L-homoserine + Hydrogen sulfide <=> L-Homocysteine + Succinate (R01288, EC 2.5.1.48). Catalysed by cystathionine gamma-synthase: MY490_13875.
- L-Cysteine <=> Pyruvate. L-Cysteine + H2O <=> Hydrogen sulfide + Pyruvate + Ammonia (R00782, EC 4.4.1.13). Catalysed by cysteine-S-conjugate beta-lyase: MY490_08850, MY490_13870; cysteine-S-conjugate beta-lyase: MY490_03065, MY490_13560.
- 3-Sulfino-L-alanine => 3-Sulfinylpyruvate. 3-Sulfino-L-alanine + 2-Oxoglutarate <=> 3-Sulfinylpyruvate + L-Glutamate (R02619, EC 2.6.1.1). Catalysed by aspartate aminotransferase: MY490_09220.
- Mercaptopyruvate => 3-Mercaptolactate. 3-Mercaptolactate + NAD+ <=> Mercaptopyruvate + NADH + H+ (R03104, EC 1.1.1.27). Catalysed by L-lactate dehydrogenase: MY490_07520.
- Mercaptopyruvate => Pyruvate. Mercaptopyruvate + Thioredoxin <=> Hydrogen sulfide + Pyruvate + Thioredoxin disulfide (R03105, EC 2.8.1.2). Catalysed by thiosulfate/3-mercaptopyruvate sulfurtransferase: MY490_09360.
- L-Cysteine <=> Mercaptopyruvate. L-Cysteine + 2-Oxoglutarate <=> Mercaptopyruvate + Glutamate (R00896, EC 2.6.1.1). Catalysed by aspartate aminotransferase: MY490_09220.
- L-Cysteate <=> 3-Sulfopyruvate. L-Cysteate + 2-Oxoglutarate <=> 3-Sulfopyruvate + L-Glutamate (R02433, EC 2.6.1.1). Catalysed by aspartate aminotransferase: MY490_09220.
- L-Cysteine <=> D-Cysteine (R00903, EC 5.1.1.10). Catalysed by amino-acid racemase: MY490_07060.
- L-Cystine => Thiocysteine. L-Cystine + H2O <=> Pyruvate + Ammonia + Thiocysteine (R02408, EC 4.4.1.13). Catalysed by cysteine-S-conjugate beta-lyase: MY490_08850, MY490_13870; cysteine-S-conjugate beta-lyase: MY490_03065, MY490_13560.
- L-Serine => Dehydroalanine. L-Serine <=> Dehydroalanine + H2O (R00590, EC 4.3.1.17). Catalysed by L-serine dehydratase: sdaAA (MY490_14725), sdaAB (MY490_14730).
- O-Phospho-L-serine <=> 3-Phosphonooxypyruvate. O-Phospho-L-serine + 2-Oxoglutarate <=> 3-Phosphonooxypyruvate + L-Glutamate (R04173, EC 2.6.1.52). Catalysed by phosphoserine aminotransferase: serC (MY490_17265).
- 3-Phosphonooxypyruvate <=> 3-Phospho-D-glycerate. 3-Phospho-D-glycerate + NAD+ <=> 3-Phosphonooxypyruvate + NADH + H+ (R01513, EC 1.1.1.95). Catalysed by D-3-phosphoglycerate dehydrogenase / 2-oxoglutarate reductase: MY490_17270.
- O-Phospho-L-serine => L-Cysteine. O-Phospho-L-serine + Hydrogen sulfide <=> L-Cysteine + Orthophosphate (R07274, EC 2.5.1.47). Catalysed by cysteine synthase: cysK.
- L-Methionine S-oxide => L-Methionine. L-Methionine + Thioredoxin disulfide + H2O <=> L-Methionine S-oxide + Thioredoxin (R02025, EC 1.8.4.14). Catalysed by L-methionine (R)-S-oxide reductase: MY490_04360.
- (2R)-3-Sulfolactate <=> 3-Sulfopyruvate. (2R)-3-Sulfolactate + NAD+ <=> 3-Sulfopyruvate + NADH + H+ (R07136, EC 1.1.1.37). Catalysed by malate dehydrogenase: mdh (MY490_04570).

[Modules complete in this genome]
- Cysteine biosynthesis, serine => cysteine (M00021)
- Methionine salvage pathway (M00034)
- Methionine biosynthesis, aspartate => homoserine => methionine (M00017)
